Betaine biosynthesis via choline pathway in Candidatus Pseudothioglobus singularis PS1

Class: Amine and polyamine biosynthesis. Proteins placed by automatic annotation (unreviewed entries).

Sub-pathway: betaine from betaine aldehyde
Step 1 of 1: betaine-aldehyde dehydrogenase (EC 1.2.1.8); choline dehydrogenase (EC 1.1.99.1). Genes: betA (W908_04135, A0A0M4LZZ9)
  betaine aldehyde + NAD(+) + H2O = glycine betaine + NADH + 2 H(+) [RHEA:15305]
  choline + A = betaine aldehyde + AH2 [RHEA:17433]
